Protoheme biosynthesis in Vibrio aquimaris

Class: Porphyrin-containing compound metabolism. Proteins placed by automatic annotation (unreviewed entries).

Sub-pathway: protoheme from protoporphyrin-IX
Step 1 of 1: protoporphyrin ferrochelatase (EC 4.98.1.1); coproporphyrin ferrochelatase (EC 4.99.1.9). Genes: hemH (FIV01_03750, A0A5P9CJ13)
  heme b + 2 H(+) = protoporphyrin IX + Fe(2+) [RHEA:22584]
  Fe-coproporphyrin III + 2 H(+) = coproporphyrin III + Fe(2+) [RHEA:49572]

Not placed at a step:
Other members. Genes: FIV01_13965 (A0A5P9CP08)
